Organism: Plasmodium malariae. Proteins placed by automatic annotation (unreviewed entries).

Sub-pathway: L-glutamate 5-semialdehyde from L-ornithine
Step 1 of 1: ornithine aminotransferase (EC 2.6.1.13). Genes: OAT (PMUG01_11054000, A0A1A8WX81)
  a 2-oxocarboxylate + L-ornithine = L-glutamate 5-semialdehyde + an L-alpha-amino acid [RHEA:13877]
  L-ornithine + 2-oxoglutarate = L-glutamate 5-semialdehyde + L-glutamate [RHEA:25160]

Sub-pathway: L-proline from L-glutamate 5-semialdehyde
Step 1 of 1: pyrroline-5-carboxylate reductase (EC 1.5.1.2). Genes: PmUG01_11028100 (PMUG01_11028100, A0A1C3KZB4)
  L-proline + NADP(+) = (S)-1-pyrroline-5-carboxylate + NADPH + 2 H(+) [RHEA:14109]
  L-proline + NAD(+) = (S)-1-pyrroline-5-carboxylate + NADH + 2 H(+) [RHEA:14105]

Pathway: L-proline biosynthesis (amino-acid biosynthesis) in Plasmodium malariae.
